# Glycosaminoglycan biosynthesis - keratan sulfate - Ursus maritimus (polar bear)
KEGG pathway umr00533
Organism: Ursus maritimus (polar bear) (Eukaryotes > Animals > Mammals > Carnivora)
The steps and any description are KEGG's general ones. This genome's genes are matched to them by orthology.
Class: Metabolism > Glycan biosynthesis and metabolism

Keratan sulfate (KS) is a glycosaminoglycan with the basic disaccharide unit of N-acetyllactosamine, Gal(b1-4)GlcNAc(b1-3), with sulfate esters at C-6 of GlcNAc and Gal residues. There are two types of KS distinguished by the protein linkage: type I for N-linked via the N-glycan core structure and type II for O-linked via the O-glycan core 2 structure.

Genes:
* FUT8 (103672147): alpha-(1,6)-fucosyltransferase isoform X1 [K00717; EC 2.4.1.68]
* B3GNT2 (103671308): N-acetyllactosaminide beta-1,3-N-acetylglucosaminyltransferase 2 [K00741; EC 2.4.1.149]
* ST3GAL1 (103656747): CMP-N-acetylneuraminate-beta-galactosamide- alpha-2,3-sialyltransferase 1 isoform X1 [K00780; EC 2.4.3.2, 2.4.3.4]
* ST3GAL3 (103670807): CMP-N-acetylneuraminate-beta-1,4-galactoside alpha-2,3-sialyltransferase isoform X1 [K00781; EC 2.4.3.6]
* CHST1 (103672398): carbohydrate sulfotransferase 1 [K01022; EC 2.8.2.21]
* ST3GAL2 (103673572): CMP-N-acetylneuraminate-beta-galactosamide- alpha-2,3-sialyltransferase 2 [K03368; EC 2.4.3.2, 2.4.3.4]
* CHST2 (103681534): carbohydrate sulfotransferase 2 [K04745; EC 2.8.2.-]
* CHST4 (103673587): LOW QUALITY PROTEIN: carbohydrate sulfotransferase 4 [K04746; EC 2.8.2.-]
* B4GALT1 (103667105): beta-1,4-galactosyltransferase 1 [K07966; EC 2.4.1.22, 2.4.1.90, 2.4.1.38, 2.4.1.-]
* B4GALT2 (103670800): beta-1,4-galactosyltransferase 2 [K07967; EC 2.4.1.22, 2.4.1.90, 2.4.1.38, 2.4.1.-]
* 103657308: beta-1,4-galactosyltransferase 3 [K07968; EC 2.4.1.90, 2.4.1.38, 2.4.1.-]
* B4GALT3 (103672017): beta-1,4-galactosyltransferase 3 [K07968; EC 2.4.1.90, 2.4.1.38, 2.4.1.-]
* B4GALT4 (103678795): beta-1,4-galactosyltransferase 4 [K07969; EC 2.4.1.90, 2.4.1.275, 2.4.1.-]
* 103662853: UDP-GlcNAc:betaGal beta-1,3-N-acetylglucosaminyltransferase 7 [K09664; EC 2.4.1.-]
* 121104036: UDP-GlcNAc:betaGal beta-1,3-N-acetylglucosaminyltransferase 7-like [K09664; EC 2.4.1.-]
* 121104038: UDP-GlcNAc:betaGal beta-1,3-N-acetylglucosaminyltransferase 7-like [K09664; EC 2.4.1.-]
* 103662067: carbohydrate sulfotransferase 6 [K09671; EC 2.8.2.-]
